Organism: Nonomuraea jabiensis. Proteins placed by automatic annotation (unreviewed entries).

Sub-pathway: glycine from L-serine
Step 1 of 1: glycine hydroxymethyltransferase (EC 2.1.2.1). Genes: glyA (HD596_004613, A0A7W9G5X6), glyA (HD596_007913, A0A7W9GCB9), glyA (HD596_011646, A0A7W9GJF7)
  (6R)-5,10-methylene-5,6,7,8-tetrahydrofolate + glycine + H2O = (6S)-5,6,7,8-tetrahydrofolate + L-serine [RHEA:15481]

Pathway: glycine biosynthesis (amino-acid biosynthesis) in Nonomuraea jabiensis.
